Organism: Sporomusa malonica. Proteins placed by automatic annotation (unreviewed entries).

Sub-pathway: spermidine from putrescine
Step 1 of 1: spermidine synthase (EC 2.5.1.16). Genes: speE (SAMN04488500_11875, A0A1W2DUJ3)
  S-adenosyl 3-(methylsulfanyl)propylamine + putrescine = S-methyl-5'-thioadenosine + spermidine + H(+) [RHEA:12721]

Pathway: spermidine biosynthesis (amine and polyamine biosynthesis) in Sporomusa malonica.
